superpathway of choline biosynthesis

Organism: Mimulus guttatus
Source: MguttatusCyc enzyme list, placed on PMN pathways by enzyme name (computationally predicted pathway/genome database)

Identifier: PWY-4762
Pathway class: Fatty Acid and Lipid Biosynthesis
Sub-pathways: choline biosynthesis III; choline biosynthesis I
Evidence in the reference record: curator inference

Summary (from the reference record of this pathway):
Summary from MetaCyc: Choline is a fundamental metabolite in plants because of its contribution to the synthesis of the membrane phospholipid phosphatidylcholine, which accounts for 40 to 60% of lipids in non-plastid plant membranes [PMID 12215503]. Choline is also a precursor for the formation of glycine betaine (glycine betaine biosynthesis III (plants)) in certain plants such as spinach, where this osmoprotectant is accumulated and confers also tolerance to salinity, drought, and other environmental stresses. In addition choline has been recognized as an essential nutrient for humans [PMID 11481443]. The choline biosynthetic pathway enables plants to decouple choline synthesis from lipid metabolism (Kennedy pathway - triacylglycerol biosynthesis) and provides them with the metabolic flexibility to adapt to environmental conditions where large and variable amounts of choline are beneficial for survival [PMID 11461929]. The first step in choline biosynthesis is the direct decarboxylation of serine to ethanolamine [PMID 11461929], which is catalyzed by a serine decarboxylase unique to plants [PMID 14634155]. Ethanolamine is widely recognized as the entrance compound to choline biosynthesis. The synthesis of choline from ethanolamine may take place at three parallel pathways, where three consecutive N-methylation steps are carried out either on free-bases, phospho-bases [PMID 10799484], phosphatidyl-bases [PMID 11481443] or a mixture of the latter. The biosynthesis of choline appears to be regulated by a feedback response of phosphocholine inhibiting its own synthesis by decreasing N-methyltransferase (PEAMT) activities involved in the pathway [PMID 10799484]. The activity of PEAMT was considerably increased when plants were exposed to salt stress [PMID 10799484] [PMID 12232019], which is consistent with the high demand for choline as osmoprotectant precursor in such plants. The release of choline from the different pathway levels is species-specific. Phosphocholine can either be directly dephosphorylated to release choline as observed in spinach [PMID 12232019] or incorporated into phosphatidylcholine with the subsequent release of choline, as in tobacco [PMID 10806254].

Reactions in order:
[choline biosynthesis I]
1. H+ + L-serine => ethanolamine + CO2 (EC 4.1.1; RXN-5641)
   no enzyme is linked to this step in the database
2. ethanolamine + ATP => H+ + O-phosphoethanolamine + ADP (EC 2.7.1.82; ETHANOLAMINE-KINASE-RXN)
   enzyme: ethanolamine kinase, encoded by Migut.M01931, Migut.J01173, Migut.C00147
3. S-adenosyl-L-methionine + O-phosphoethanolamine => H+ + S-adenosyl-L-homocysteine + N-methylethanolamine phosphate (EC 2.1.1.103; 2.1.1.103-RXN)
   enzyme: phosphoethanolamine N-methyltransferase, encoded by Migut.K00110, Migut.I00307, Migut.H00024, Migut.D01552, Migut.F00747
4. S-adenosyl-L-methionine + N-methylethanolamine phosphate => H+ + N-dimethylethanolamine phosphate + S-adenosyl-L-homocysteine (EC 2.1.1.103; RXN-5642)
   no enzyme is linked to this step in the database
5. S-adenosyl-L-methionine + N-dimethylethanolamine phosphate => H+ + phosphocholine + S-adenosyl-L-homocysteine (EC 2.1.1.103; RXN-5643)
   no enzyme is linked to this step in the database
6. phosphocholine + H2O => choline + phosphate (EC 3.1.3.75; RXN-5647; location: periplasm (sensu Gram-negative Bacteria))
   enzyme: phosphocholine phosphatase, encoded by Migut.I00436, Migut.J00589
[choline biosynthesis III]
7. H+ + phosphocholine + CTP => CDP-choline + diphosphate (EC 2.7.7.15; 2.7.7.15-RXN)
   enzyme: CTP:phosphocholine cytidylyltransferase, encoded by Migut.M00091
8. a 1,2-diacyl-sn-glycerol + CDP-choline => a phosphatidylcholine + CMP + H+ (EC 2.7.8.2; RXN-5781)
   enzyme: diacylglycerol cholinephosphotransferase, encoded by Migut.L01127, Migut.I00763, Migut.E00272, Migut.E00271, Migut.E00270
9. a phosphatidylcholine + H2O => a phosphatidate + choline + H+ (EC 3.1.4.4; PHOSCHOL-RXN)
   enzyme: phosphatidylcholine cholineesterase, encoded by Migut.K00450, Migut.K00452, Migut.I01015, Migut.K00451, Migut.I00777, Migut.B01671, Migut.E01157, Migut.E01798, Migut.A00908, Migut.E01155, Migut.A00351, Migut.E01120, Migut.N02110, Migut.N03187, Migut.G01311, Migut.G01123, Migut.N00069, Migut.H02188, Migut.H01150, Migut.N02314, Migut.N00739, Migut.N02104, Migut.C00903, Migut.D01066
[choline biosynthesis II]
10. S-adenosyl-L-methionine + ethanolamine => H+ + N-monomethylethanolamine + S-adenosyl-L-homocysteine (EC 2.1.1; RXN-5761)
11. S-adenosyl-L-methionine + N-monomethylethanolamine => H+ + N-dimethylethanolamine + S-adenosyl-L-homocysteine (EC 2.1.1; RXN-5762)
12. S-adenosyl-L-methionine + N-dimethylethanolamine => H+ + choline + S-adenosyl-L-homocysteine (EC 2.1.1; RXN-5763)

Genes (40): Migut.M01931, Migut.J01173, Migut.C00147, Migut.K00110, Migut.I00307, Migut.H00024, Migut.D01552, Migut.F00747, Migut.I00436, Migut.J00589, Migut.M00091, Migut.L01127, Migut.I00763, Migut.E00272, Migut.E00271, Migut.E00270, Migut.K00450, Migut.K00452, Migut.I01015, Migut.K00451, Migut.I00777, Migut.B01671, Migut.E01157, Migut.E01798, Migut.A00908, Migut.E01155, Migut.A00351, Migut.E01120, Migut.N02110, Migut.N03187, Migut.G01311, Migut.G01123, Migut.N00069, Migut.H02188, Migut.H01150, Migut.N02314, Migut.N00739, Migut.N02104, Migut.C00903, Migut.D01066
